Inositol phosphate metabolism in Cryptococcus neoformans
Subsystem of Cryptococcus neoformans var. grubii H99 (sysyboom/iCNG99), a genome-scale metabolic model of Cryptococcus neoformans. It holds 34 reactions and 34 genes.

1. D-myo-Inositol 1,3,4,5-tetrakisphosphate 3-phosphohydrolase (R03434_c), EC 3.1.3.62
   H2O + 1D-myo-Inositol 1,3,4,5-tetrakisphosphate -> Orthophosphate + D-myo-Inositol 1,4,5-trisphosphate  (cytoplasm)
   Genes: CNAG_06967

2. D-myo-Inositol-1,4,5-trisphosphate 5-phosphohydrolase (R03394_c), EC 3.1.3.56
   H2O + D-myo-Inositol 1,4,5-trisphosphate -> Orthophosphate + 1D-myo-Inositol 1,4-bisphosphate  (cytoplasm)
   Genes: CNAG_02109

3. D-myo-Inositol-1,4-bisphosphate 1-phosphohydrolase (R03393_c), EC 3.1.3.57
   H2O + 1D-myo-Inositol 1,4-bisphosphate -> Orthophosphate + myo-Inositol 4-phosphate  (cytoplasm)
   Genes: CNAG_07354

4. 1D-myo-inositol 4-phosphate phosphohydrolase (R01186_c), EC 3.1.3.25
   myo-Inositol 4-phosphate + H2O -> Orthophosphate + myo-Inositol  (cytoplasm)
   Genes: CNAG_01823 or CNAG_03262
   Note: homology;annotation

5. CDP-diacylglycerol:myo-inositol 3-phosphatidyltransferase (R01802_c), EC 2.7.8.11
   myo-Inositol + CDP-diacylglycerol -> 3 H+ + CMP + 1-Phosphatidyl-D-myo-inositol  (cytoplasm)
   Genes: CNAG_05384
   Note: homology;annotation

6. ATP:1-Phosphatidyl-1D-myo-inositol 4-phosphotransferase (R03361_c), EC 2.7.1.67
   H+ + ATP + 1-Phosphatidyl-D-myo-inositol -> ADP + 1-Phosphatidyl-1D-myo-inositol 4-phosphate  (cytoplasm)
   Genes: CNAG_04335 or CNAG_07744
   Note: homology;annotation

7. R11680_c, EC 3.1.3.-
   H2O + 1-Phosphatidyl-1D-myo-inositol 4-phosphate -> Orthophosphate + 2 H+ + 1-Phosphatidyl-D-myo-inositol  (cytoplasm)
   Genes: CNAG_06065 or CNAG_06080
   Note: homology;annotation

8. ATP:1-phosphatidyl-1D-myo-inositol 3-phosphotransferase (R03362_c), EC 2.7.1.137, 2.7.1.154
   H+ + ATP + 1-Phosphatidyl-D-myo-inositol -> ADP + 1-Phosphatidyl-1D-myo-inositol 3-phosphate  (cytoplasm)
   Genes: CNAG_03821
   Note: homology;annotation

9. ATP:1-phosphatidyl-1D-myo-inositol-3-phosphate 5-phosphotransferase (R05802_c), EC 2.7.1.150
   H+ + ATP + 1-Phosphatidyl-1D-myo-inositol 3-phosphate -> ADP + 1-Phosphatidyl-1D-myo-inositol 3,5-bisphosphate  (cytoplasm)
   Genes: CNAG_01209 or CNAG_06161
   Note: homology;annotation

10. 1-phosphatidyl-1D-myo-inositol-3,5-bisphosphate 3-phosphohydrolase (R10928_c), EC 3.1.3.95
   H2O + 1-Phosphatidyl-1D-myo-inositol 3,5-bisphosphate -> Orthophosphate + 2 H+ + 1-Phosphatidyl-1D-myo-inositol 5-phosphate  (cytoplasm)
   Genes: CNAG_00390
   Note: homology;annotation

11. 1-Phosphatidyl-1D-myo-inositol 3-phosphate 3-phosphohydrolase (R03363_c), EC 3.1.3.64, 3.1.3.67
   H2O + 1-Phosphatidyl-1D-myo-inositol 3-phosphate -> Orthophosphate + 2 H+ + 1-Phosphatidyl-D-myo-inositol  (cytoplasm)
   Genes: CNAG_00390 or CNAG_04833
   Note: homology;annotation

12. 1-Phosphatidyl-D-myo-inositol inositolphosphohydrolase (R03332_c), EC 3.1.4.3, 3.1.4.11, 4.6.1.13
   H2O + 1-Phosphatidyl-D-myo-inositol -> Inositol 1-phosphate + 2 H+ + 1,2-Diacyl-sn-glycerol  (cytoplasm)
   Genes: CNAG_02968 or CNAG_02867
   Note: homology;annotation

13. 1D-myo-inositol 1-phosphate phosphohydrolase (R01185_c), EC 3.1.3.25
   Inositol 1-phosphate + H2O -> Orthophosphate + myo-Inositol  (cytoplasm)
   Genes: CNAG_01823 or CNAG_03262
   Note: homology;annotation

14. myo-Inositol:NAD+ 2-oxidoreductase (R01183_c), EC 1.1.1.18
   NAD+ + myo-Inositol <-> NADH + H+ + 2,4,6/3,5-Pentahydroxycyclohexanone  (cytoplasm)
   Genes: CNAG_05329 or CNAG_07626 or CNAG_05321 or CNAG_05320 or CNAG_06530 or CNAG_01495
   Note: homology;annotation

15. myo-Inositol:oxygen oxidoreductase (R01184_c), EC 1.13.99.1
   Oxygen + myo-Inositol -> H2O + H+ + D-Glucuronate  (cytoplasm)
   Genes: CNAG_05316 or CNAG_03277 or CNAG_06623
   Note: homology;annotation

16. ATP:1-phosphatidyl-1D-myo-inositol-4-phosphate 5-phosphotransferase (R03469_c), EC 2.7.1.68
   H+ + ATP + 1-Phosphatidyl-1D-myo-inositol 4-phosphate -> ADP + 1-Phosphatidyl-D-myo-inositol 4,5-bisphosphate  (cytoplasm)
   Genes: CNAG_00388
   Note: homology;annotation

17. 1-Phosphatidyl-1D-myo-inositol-4,5-bisphosphate inositoltrisphosphohydrolase (R03435_c), EC 3.1.4.11
   H2O + 1-Phosphatidyl-D-myo-inositol 4,5-bisphosphate -> 6 H+ + D-myo-Inositol 1,4,5-trisphosphate + 1,2-Diacyl-sn-glycerol  (cytoplasm)
   Genes: CNAG_02867
   Note: homology;annotation

18. Phosphatidyl-myo-inositol-4,5-bisphosphate 4-phosphohydrolase (R04404_c), EC 3.1.3.36
   H2O + 1-Phosphatidyl-D-myo-inositol 4,5-bisphosphate -> Orthophosphate + 2 H+ + 1-Phosphatidyl-1D-myo-inositol 4-phosphate  (cytoplasm)
   Genes: CNAG_01532 or CNAG_02001
   Note: homology;annotation

19. D-myo-Inositol 1,3,4,5-tetrakisphosphate 3-phosphohydrolase (R03434_n), EC 3.1.3.62
   H2O + 1D-myo-Inositol 1,3,4,5-tetrakisphosphate -> Orthophosphate + D-myo-Inositol 1,4,5-trisphosphate  (nucleus)
   Genes: CNAG_06967

20. 1D-chiro-inositol:NAD+ oxidoreductase (R09951_c), EC 1.1.1.369
   NAD+ + 1D-chiro-Inositol <-> NADH + H+ + 1-Keto-D-chiro-inositol  (cytoplasm)
   Genes: CNAG_05329 or CNAG_07626 or CNAG_05321 or CNAG_05320 or CNAG_06530 or CNAG_01495
   Note: homology;annotation

21. myo-Inositol:NAD+ 2-oxidoreductase (R01183_m), EC 1.1.1.18
   NAD+ + myo-Inositol <-> NADH + H+ + 2,4,6/3,5-Pentahydroxycyclohexanone  (mitochondria)
   Genes: CNAG_05329 or CNAG_07626 or CNAG_05321 or CNAG_05320 or CNAG_06530 or CNAG_01495
   Note: homology;annotation

22. 1D-chiro-inositol:NAD+ oxidoreductase (R09951_m), EC 1.1.1.369
   NAD+ + 1D-chiro-Inositol <-> NADH + H+ + 1-Keto-D-chiro-inositol  (mitochondria)
   Genes: CNAG_05329 or CNAG_07626 or CNAG_05321 or CNAG_05320 or CNAG_06530 or CNAG_01495
   Note: homology;annotation

23. Phosphatidylinositol-3,4,5-trisphosphate 3-phosphohydrolase (R04513_c), EC 3.1.3.67
   Phosphatidylinositol-3,4,5-trisphosphate + H2O -> Orthophosphate + 2 H+ + 1-Phosphatidyl-D-myo-inositol 4,5-bisphosphate  (cytoplasm)
   Genes: CNAG_04833
   Note: homology;annotation

24. D-myo-Inositol 1,3,4,5-tetrakisphosphate 5-phosphohydrolase (R03430_c), EC 3.1.3.56
   H2O + 1D-myo-Inositol 1,3,4,5-tetrakisphosphate -> Orthophosphate + 1D-myo-Inositol 1,3,4-trisphosphate  (cytoplasm)
   Genes: CNAG_02109

25. D-myo-Inositol 1,3,4-trisphosphate 1-phosphohydrolase (R03427_c), EC 3.1.3.57
   H2O + 1D-myo-Inositol 1,3,4-trisphosphate -> Orthophosphate + D-myo-Inositol 3,4-bisphosphate  (cytoplasm)
   Genes: CNAG_07354

26. D-glyceraldehyde-3-phosphate aldose-ketose-isomerase (R01015_c), EC 5.3.1.1
   D-Glyceraldehyde 3-phosphate <-> Glycerone phosphate  (cytoplasm)
   Genes: CNAG_02035
   Note: homology;annotation

27. 1D-myo-inositol-3-phosphate lyase (isomerizing) (R07324_c), EC 5.5.1.4
   D-Glucose 6-phosphate -> 1D-myo-Inositol 3-phosphate  (cytoplasm)
   Genes: CNAG_01539
   Note: homology;annotation

28. 1D-myo-inositol 3-phosphate phosphohydrolase (R01187_c), EC 3.1.3.25
   H2O + 1D-myo-Inositol 3-phosphate -> Orthophosphate + myo-Inositol  (cytoplasm)
   Genes: CNAG_01823 or CNAG_03262
   Note: homology;annotation

29. 1-phosphatidyl-1D-myo-inositol-3,4,5-trisphosphate 5-phosphohydrolase (R09827_c), EC 3.1.3.36, 3.1.3.86
   Phosphatidylinositol-3,4,5-trisphosphate + H2O -> Orthophosphate + 2 H+ + 1-Phosphatidyl-1D-myo-inositol 3,4-bisphosphate  (cytoplasm)
   Genes: CNAG_01532 or CNAG_02001
   Note: homology;annotation

30. ATP:1D-myo-inositol 1,3,4,5,6-pentakisphosphate 2-phosphotransferase (R05202_c), EC 2.7.1.158
   ATP + 1D-myo-Inositol 1,3,4,5,6-pentakisphosphate -> Phytic acid + H+ + ADP  (cytoplasm)
   Genes: CNAG_01294
   Note: homology;annotation;merlin

31. ATP:1D-myo-inositol 1,3,4,5,6-pentakisphosphate 2-phosphotransferase (R05202_n), EC 2.7.1.158
   ATP + 1D-myo-Inositol 1,3,4,5,6-pentakisphosphate -> Phytic acid + H+ + ADP  (nucleus)
   Genes: CNAG_01294
   Note: homology;annotation;merlin

32. 3-Oxopropanoate:NAD+ oxidoreductase (decarboxylating, CoA-acetylating) (R00705_m), EC 1.2.1.18, 1.2.1.27
   NAD+ + CoA + 3-Oxopropanoate -> NADH + CO2 + Acetyl-CoA  (mitochondria)
   Genes: CNAG_01075 or CNAG_04351
   Note: homology;annotation

33. 3-Oxopropanoate:NADP+ oxidoreductase (decarboxylating, CoA-acetylating) (R00706_m), EC 1.2.1.18
   NADP+ + CoA + 3-Oxopropanoate -> NADPH + CO2 + Acetyl-CoA  (mitochondria)
   Genes: CNAG_01075 or CNAG_04351
   Note: homology;annotation

34. D-myo-Inositol-1,3-bisphosphate 3-phosphohydrolase (R03330_c), EC 3.1.3.64
   H2O + D-myo-Inositol 1,3-bisphosphate -> Orthophosphate + Inositol 1-phosphate  (cytoplasm)
   Genes: CNAG_00390